Organism: Janthinobacterium tructae. Proteins placed by automatic annotation (unreviewed entries).

Sub-pathway: sn-glycerol 3-phosphate from glycerol
Step 1 of 1: glycerol kinase (EC 2.7.1.30). Genes: glpK (FJQ89_09280, A0A4Y6RDB2), glpK (FJQ89_00440, A0A4Y6RN18)
  glycerol + ATP = sn-glycerol 3-phosphate + ADP + H(+) [RHEA:21644]

Pathway: glycerol degradation via glycerol kinase pathway (polyol metabolism) in Janthinobacterium tructae.
